# Protein biosynthesis > ribosome biogenesis > large ribosomal subunit (LSU) > LSU processome > pre-60S ribosomal subunit nuclear assembly > ARPF2-ARRS1 assembly complex

Organism: Anthoceros agrestis
Source: MapMan bin assignment (PLAZA 5.0)

Protein biosynthesis > ribosome biogenesis > large ribosomal subunit (LSU) > LSU processome > pre-60S ribosomal subunit nuclear assembly > ARPF2-ARRS1 assembly complex > component ARPF2 (1):
- AagrBONN_evm.TU.Sc2ySwM_344.5577

Protein biosynthesis > ribosome biogenesis > large ribosomal subunit (LSU) > LSU processome > pre-60S ribosomal subunit nuclear assembly > ARPF2-ARRS1 assembly complex > component ARRS1 (2):
- AagrBONN_evm.TU.Sc2ySwM_228.5043
- AagrBONN_evm.TU.Sc2ySwM_368.2845

Identifier: 17.1.2.2.1.11
Parent bin: Protein biosynthesis > ribosome biogenesis > large ribosomal subunit (LSU) > LSU processome > pre-60S ribosomal subunit nuclear assembly
Child terms with annotated genes: Protein biosynthesis > ribosome biogenesis > large ribosomal subunit (LSU) > LSU processome > pre-60S ribosomal subunit nuclear assembly > ARPF2-ARRS1 assembly complex > component ARPF2 (1); Protein biosynthesis > ribosome biogenesis > large ribosomal subunit (LSU) > LSU processome > pre-60S ribosomal subunit nuclear assembly > ARPF2-ARRS1 assembly complex > component ARRS1 (2)
